Glycerophospholipid metabolism in Nitrosotalea devaniterrae

Class: Membrane lipid metabolism. Proteins placed by automatic annotation (unreviewed entries).

Member: sn-glycerol-1-phosphate dehydrogenase (EC 1.1.1.261). Genes: egsA (NDEV_2036, A0A128A637)
  sn-glycerol 1-phosphate + NAD(+) = dihydroxyacetone phosphate + NADH + H(+) [RHEA:21412]
  sn-glycerol 1-phosphate + NADP(+) = dihydroxyacetone phosphate + NADPH + H(+) [RHEA:21416]
Member: phosphoglycerol geranylgeranyltransferase (EC 2.5.1.41). Genes: NDEV_0006 (A0A128A0A5)
  sn-glycerol 1-phosphate + (2E,6E,10E)-geranylgeranyl diphosphate = sn-3-O-(geranylgeranyl)glycerol 1-phosphate + diphosphate [RHEA:23404]
